N(7)-methylguanine-tRNA biosynthesis in Vibrio genomosp. F6 str. FF-238

Class: tRNA modification. Proteins placed by automatic annotation (unreviewed entries).

Member: tRNA (guanine(46)-N(7))-methyltransferase (EC 2.1.1.33). Genes: trmB (A130_15350, A0A1E5D0R6)
  guanosine(46) in tRNA + S-adenosyl-L-methionine = N(7)-methylguanosine(46) in tRNA + S-adenosyl-L-homocysteine [RHEA:42708]
